Organism: Paenibacillus stellifer. Proteins placed by automatic annotation (unreviewed entries).

Sub-pathway: CoA from (R)-pantothenate
Step 1 of 5: pantothenate kinase (EC 2.7.1.33). Genes: coaX (PSTEL_00345, A0A089MZI7)
  (R)-pantothenate + ATP = (R)-4'-phosphopantothenate + ADP + H(+) [RHEA:16373]
Step 3 of 5: phosphopantothenoylcysteine decarboxylase (EC 4.1.1.36); phosphopantothenate--cysteine ligase (CTP) (EC 6.3.2.5). Genes: coaBC (PSTEL_12400, A0A089LS69)
  N-[(R)-4-phosphopantothenoyl]-L-cysteine + H(+) = (R)-4'-phosphopantetheine + CO2 [RHEA:16793]
  (R)-4'-phosphopantothenate + L-cysteine + CTP = N-[(R)-4-phosphopantothenoyl]-L-cysteine + CMP + diphosphate + H(+) [RHEA:19397]
Step 4 of 5: pantetheine-phosphate adenylyltransferase (EC 2.7.7.3). Genes: coaD (PSTEL_13255, A0A089LQW7)
  (R)-4'-phosphopantetheine + ATP + H(+) = 3'-dephospho-CoA + diphosphate [RHEA:19801]
Step 5 of 5: dephospho-CoA kinase (EC 2.7.1.24). Genes: coaE (PSTEL_10145, A0A089LPH0)
  3'-dephospho-CoA + ATP = ADP + CoA + H(+) [RHEA:18245]

Pathway: coenzyme A biosynthesis (cofactor biosynthesis) in Paenibacillus stellifer.
